A KEGG organism pathway
Organism: Myotis yumanensis (Yuma myotis) (Eukaryotes > Animals > Mammals > Chiroptera)
Genes are placed on KEGG's reference pathway by orthology. The organism may not use every step.

Interactions and regulation (reference wiring, genes placed by orthology):
Key: -> activation, -| inhibition, => induced expression, =| repressed expression, --- binding, -+- dissociation, ..> indirect effect, -/- lost interaction, ... state change.
CCL5 group (CCL5, 138993923 [CCL3], 138994023 [CCL3], 138994163 [CCL8], 138993666 [CCL15_23], 138994434 [CCL15_23], 138994162 [CCL13]) -> CCR1
CCL26 group (CCL5, CCL26, CCL27, CCL28, 138993666 [CCL15_23], 138994434 [CCL15_23], 138994162 [CCL13], 138994165 [CCL11], 139021089 [CCL27]) -> CCR3
CCL20 -> CCR6
CCL1 -> CCR8
CXCL12 -> CXCR4/ACKR3
IL10 -> the complex of IL10RB + IL10RA
TNF -> TNFRSF1A; TNFRSF1B
LTA -> TNFRSF1A; LTBR; TNFRSF1B; 139001524 [TNFRSF14]/139002791 [TNFRSF14]
TNFSF14 -> LTBR; 139001524 [TNFRSF14]/139002791 [TNFRSF14]
CCL17/CCL22/CCL5 -> CCR4
CXCL6/CXCL8/PPBP -> 139015547 [CXCR2]
IL6 -> IL6R
CCL27 group (CCL27, 138994163 [CCL8], 138994162 [CCL13], 138994164 [CCL2], 139021089 [CCL27]) -> CCR2
CCL25 -> CCR9/ACKR4
IL2 -> the complex of METTL8 + IL2RB + IL2RA; the complex of METTL8 + IL2RB
138993923 [CCL3] group (CCL5, 138993923 [CCL3], 138994023 [CCL3], 138994051 [CCL4], 138994163 [CCL8]) -> 138992758 [CCR5]
CCL27/CCL28/139021089 [CCL27] -> CCR10
CXCL13 -> CXCR5
XCL1 -> XCR1
IL18/IL37 -> the complex of IL18RAP + IL18R1
CCL19 -> ACKR4/CCR7
CX3CL1 -> CX3CR1
IL19/IL20/IL24 -> the complex of IL20RB + IL20RA
IL34 -> CSF1R
CSF1 -> CSF1R
IL20/IL24 -> the complex of IL20RB + IL22RA1

Genes:
TNF (139013297): tumor necrosis factor isoform X1 [K03156]
TNFRSF1A (139007415): tumor necrosis factor receptor superfamily member 1A [K03158]
LTBR (139007413): lymphotoxin beta receptor TNFR superfamily member 3 [K03159]
CCR1 (138992347): C-C chemokine receptor type 1 [K04176]
CCR2 (138992346): C-C chemokine receptor type 2 [K04177]
CCR3 (138992345): C-C chemokine receptor type 3 [K04178]
CCR4 (138992349): C-C chemokine receptor type 4 [K04179]
138992758: C-C chemokine receptor type 5 [K04180]
CCR6 (139012980): C-C chemokine receptor type 6 [K04181]
CCR7 (138994376): C-C chemokine receptor type 7 [K04182]
CCR8 (138992370): C-C chemokine receptor type 8 [K04183]
CCR9 (138992748): C-C chemokine receptor type 9 [K04184]
CCR10 (138994374): C-C chemokine receptor type 10 [K04185]
ACKR4 (139022360): atypical chemokine receptor 4 [K04186]
CXCR4 (139015341): C-X-C chemokine receptor type 4 [K04189]
CXCR5 (139017575): C-X-C chemokine receptor type 5 [K04190]
CX3CR1 (138992696): CX3C chemokine receptor 1 [K04192]
XCR1 (138992756): XC chemokine receptor 1 [K04193]
ACKR3 (139015133): C-X-C chemokine receptor type 7 (atypical chemokine receptor 3) [K04304]
TNFSF10 (139004095): tumor necrosis factor ligand superfamily member 10 [K04721]
139015547: C-X-C chemokine receptor type 2 [K05050]
IL6R (138996027): interleukin-6 receptor subunit alpha isoform X1 [K05055]
IL6ST (139008464): interleukin 6 signal transducer [K05060]
IL2RA (139006358): interleukin-2 receptor subunit alpha [K05068]
IL2RB (139005772): interleukin 2 receptor beta [K05069]
METTL8 (139015240): interleukin 2 receptor gamma [K05070]
CSF1R (139010328): macrophage colony-stimulating factor 1 receptor [K05090; EC 2.7.10.1]
IL10RA (139017552): interleukin 10 receptor alpha [K05134]
IL10RB (139004332): interleukin 10 receptor beta [K05135]
IL20RA (139012199): interleukin 20 receptor alpha [K05136]
IL20RB (139022381): interleukin 20 receptor beta [K05137]
IL22RA1 (139001664): interleukin 22 receptor alpha 1 [K05138]
TNFRSF1B (139002884): tumor necrosis factor receptor superfamily member 1B [K05141]
139001524: LOW QUALITY PROTEIN: tumor necrosis factor receptor superfamily member 14-like [K05152]
139002791: LOW QUALITY PROTEIN: tumor necrosis factor receptor superfamily member 14-like [K05152]
IL18R1 (139019527): interleukin 18 receptor 1 [K05173]
IL18RAP (139019526): interleukin 18 receptor accessory protein [K05174]
IL6 (139016984): interleukin-6 [K05405]
139006878: platelet factor 4-like isoform X1 [K05407]
138993923: C-C motif chemokine 3-like [K05408]
138994023: C-C motif chemokine 3-like [K05408]
CXCL9 (138994684): C-X-C motif chemokine 9 [K05416]
IL2 (139011700): (RefSeq) interleukin-2 [K05429]
IL10 (138995573): (RefSeq) interleukin-10 [K05443]
IL19 (138996070): interleukin 19 [K05444]
CSF1 (138995457): macrophage colony-stimulating factor 1 isoform X1 [K05453]
LTA (139012716): lymphotoxin alpha (TNF superfamily, member 1) [K05468]
TNFSF14 (139009788): tumor necrosis factor ligand superfamily member 14 [K05477]
IL18 (139017514): interleukin 18 [K05482]
IL37 (139019257): interleukin 37 [K05485]
CXCL6 (139006896): C-X-C motif chemokine 5/6 [K05506]
XCL1 (138995946): C motif chemokine [K05507]
CX3CL1 (138996804): C-X3-C motif chemokine 1 [K05508]
138993666: C-C motif chemokine 15-like isoform X1 [K05511]
138994434: C-C motif chemokine 15-like isoform X1 [K05511]
CCL19 (139020492): C-C motif chemokine 19 [K05512]
CCL28 (139008540): C-C motif chemokine 28 [K05513]
CCL1 (138994407): C-C motif chemokine 1 [K05514]
PPBP (139006889): platelet basic protein [K10029]
CXCL8 (139006904): (RefSeq) interleukin-8 [K10030]
CXCL12 (139022091): (RefSeq) stromal cell-derived factor 1 isoform X1 [K10031]
CXCL13 (139006797): C-X-C motif chemokine 13 [K10032]
CXCL14 (139011667): C-X-C motif chemokine 14 [K10033]
CCL5 (138994026): (RefSeq) C-C motif chemokine 5 [K12499]
CXCL10 (139006824): (RefSeq) C-X-C motif chemokine 10 [K12671]
CXCL11 (138994677): C-X-C motif chemokine 11 [K12672]
138994051: C-C motif chemokine 4 [K12964]
CCL25 (139009978): C-C motif chemokine 25 [K13072]
138994164: C-C motif chemokine 2-like [K14624]
CCL20 (139015571): C-C motif chemokine 20 [K14625]
138994162: C-C motif chemokine 13-like [K16595]
138994163: C-C motif chemokine 8 [K16596]
138994165: C-C motif chemokine 11 [K16597]
CCL27 (139020494): C-C motif chemokine 27 [K16598]
139021089: C-C motif chemokine 27 [K16598]
CCL17 (138996672): C-C motif chemokine 17 [K21083]
CCL22 (138996876): C-C motif chemokine 22 [K21095]
CCL26 (139008949): C-C motif chemokine 26 [K21096]
IL34 (138997123): interleukin 34 [K22633]
IL20 (138996016): interleukin 20 [K22667]
IL24 (138996010): interleukin 24 [K22668]

This pathway is Viral protein interaction with cytokine and cytokine receptor - Myotis yumanensis (Yuma myotis).
KEGG pathway myum04061
Class: Environmental Information Processing > Signaling molecules and interaction
